A KEGG organism pathway
Organism: Edwardsiella tarda (Prokaryotes > Bacteria > Enterobacteria > Edwardsiella)
Derived from the reference map by orthology, which does not show that the pathway is active here.

## Genes
- ETAF_0074: Undecaprenyl-phosphate N-acetylglucosaminyl 1-phosphate transferase [K02851; EC 2.7.8.33, 2.7.8.35]

The pathway described above: O-Antigen repeat unit biosynthesis - Edwardsiella tarda
KEGG pathway etd00542
Class: Metabolism > Glycan biosynthesis and metabolism

O-antigen is a repetitive glycan polymer synthesized as the most variable part in the lipopolysaccharide (LPS) biosynthesis (map00541). Structural diversity of O-antigen repeat units results from genetic diversity as summarized here for completely sequenced Escherichia coli genomes, many of which are for pathogenic strains.
